Organism: Tripterygium wilfordii
Source: MapMan bin assignment (PLAZA 5.0)

Genes assigned to this bin (3):
- TWI23G0377
- TWI23G0539
- TWI59G1044

MapMan bin: Redox homeostasis > glutathione-based redox regulation > glutathione S-transferase activities > class zeta glutathione S-transferase
Identifier: 10.3.3.1
Parent bin: Redox homeostasis > glutathione-based redox regulation > glutathione S-transferase activities
